# Vesicle trafficking > post-Golgi trafficking > clathrin coated vesicle (CCV) machinery > AP-3 cargo adaptor complex > large subunit delta (AP3D)

Organism: Zea mays
Source: MapMan bin assignment (PLAZA 5.0)

Genes assigned to this bin (2):
- LOC100279859 (AP-3 complex subunit delta)
- LOC103640942 (AP-3 complex subunit delta)

Identifier: 22.3.1.4.1
Parent bin: Vesicle trafficking > post-Golgi trafficking > clathrin coated vesicle (CCV) machinery > AP-3 cargo adaptor complex
